(R)-pantothenate biosynthesis in Ornatilinea apprima

Class: Cofactor biosynthesis. Proteins placed by automatic annotation (unreviewed entries).

Sub-pathway: (R)-pantoate from 3-methyl-2-oxobutanoate
Step 1 of 2: 3-methyl-2-oxobutanoate hydroxymethyltransferase (EC 2.1.2.11). Genes: panB (ADN00_03690, A0A0P6Y216)
  (6R)-5,10-methylene-5,6,7,8-tetrahydrofolate + 3-methyl-2-oxobutanoate + H2O = 2-dehydropantoate + (6S)-5,6,7,8-tetrahydrofolate [RHEA:11824]
Step 2 of 2: 2-dehydropantoate 2-reductase (EC 1.1.1.169). Genes: ADN00_03695 (A0A0N8GNW4), ADN00_08505 (A0A0P6X7I1), ADN00_10030 (A0A0P6XL42)
  (R)-pantoate + NADP(+) = 2-dehydropantoate + NADPH + H(+) [RHEA:16233]

Sub-pathway: beta-alanine from L-aspartate
Step 1 of 1: aspartate 1-decarboxylase (EC 4.1.1.11). Genes: panD (ADN00_00420, A0A0P6XWW4)
  L-aspartate + H(+) = beta-alanine + CO2 [RHEA:19497]

Sub-pathway: (R)-pantothenate from (R)-pantoate and beta-alanine
Step 1 of 1: pantoate--beta-alanine ligase (AMP-forming) (EC 6.3.2.1). Genes: panC (ADN00_03700, A0A0P6YAT1)
  (R)-pantoate + beta-alanine + ATP = (R)-pantothenate + AMP + diphosphate + H(+) [RHEA:10912]
